EMBL GEMs Brachyspira alvinipulli ATCC 51933: Exchange and demand reactions
Organism: Brachyspira alvinipulli ATCC 51933
134 reactions.

Boundary reactions, extracellular space, both ways: D-Glucose; H2O; H+; 2-Oxobutanoate; 2-Phosphoglycolate; L-Leucine; 3 Hydroxyphenylacetic acid; 3-Methylbutanoic acid; 3-Oxoadipate; L-alanine-D-glutamate-meso-2,6-diaminoheptanedioate; 4-Aminobenzoate; L-Alanine; Chloride; L-alanine-D-glutamate-meso-2,6-diaminoheptanedioate-D-alanine; 5-Methylthio-D-ribose; L-Arabinose; L Arabinitol; 4-Aminobutanoate; Acetoacetate; Acetaldehyde; N-Acetyl-D-glucosamine; Acetate; Choline; N-Acetylneuraminate; Phosphate; Ammonium; Adenine; Agmatine; L-Malate; D-Alanyl-D-alanine; L-Asparagine; D-Alanine; Glycine; L-Serine; L-Threonine; L-Arginine; Allantoin; Cys-Gly; N-Acetyl-D-glucosamine(anhydrous)N-Acetylmuramic acid; D Arabinose; Fe3+; L-Aspartate; Potassium; L-Proline; Cellobiose; Methanol; Alpha Methyl D glucoside; Beta Methylglucoside; Butyrate (n-C4:0); Calcium; Cellulose (n=6 repeating units); Choline sulfate; Citrate; Magnesium; Mn2+; Co2+; Zinc; Succinate; CO2; Cu2+; Hydrogen cyanide; O2; L-Glutamate; Decanoate (n-C10:0); Deoxyribose; D-Serine; D-Galacturonate; Ethanol; H2; Fe2+; Folate; D-Fructose; D-Fructuronate; Fumarate; D-Glucose 1-phosphate; Alpha-D-Galactose 1-phosphate; D-Galactose; Galactitol; Reduced glutathione; D-Glucuronate; Beta-1,3/1,4-glucan (Barley, n=6, Glc beta1->3,4 Glc); Beta-1,3/1,4-glucan (Barley, n=4, Glc beta1->3,4 Glc); D-Glyceraldehyde; Glycine betaine; Glycolate; Glycerol; 4-Amino-4-deoxy-L-arabinose modified core oligosaccharide lipid A (G. metallireducens, variant 2); Oxidized glutathione; Hydrogen peroxide; Guanine; Hydrogen sulfide; 4-Hydroxyphenylacetate; Hypoxanthine; Hexanoate (n-C6:0); L-Isoleucine; Indole; KDO(2)-lipid IV(A); L-Lactate; Laminaribiose; L-Methionine; L Methionine S oxide; Undecaprenyl diphosphate; Methanesulfonate; Nitrous oxide; NMN; Nitrite; Nitrate; Nitric oxide; Undecaprenyl diphosphate galactose-rhamnose-mannose-abequose-acetyl; Octanoate (n-C8:0); Propionate (n-C3:0); D-O-Phosphoserine; Pyruvate; L-Valine; Thiocyanate; Urea; D-Ribose; D-Sorbitol; Sulfite; Sulfur; Trimethylamine; Trimethylamine N-oxide; Toluene; Trehalose; Thiosulfate; Undecaprenyl phosphate; Xylan (4 backbone units, 1 glcur side chain); Xylotriose; Xylobiose; L-Xylulose.

Boundary reactions, cytosol, leaves the system: 4-Hydroxy-benzyl alcohol; 5'-deoxyribose; Lipoate (protein bound); Oxamate.